Organism: Pseudarthrobacter chlorophenolicus A6. Proteins placed by automatic annotation (unreviewed entries).

Sub-pathway: glycine from L-threonine
Step 1 of 2: L-threonine 3-dehydrogenase (EC 1.1.1.103). Genes: tdh (Achl_1353, B8HFK4)
  L-threonine + NAD(+) = (2S)-2-amino-3-oxobutanoate + NADH + H(+) [RHEA:13161]
Step 2 of 2: glycine C-acetyltransferase (EC 2.3.1.29). Genes: kbl (Achl_1354, B8HFK5)
  glycine + acetyl-CoA = (2S)-2-amino-3-oxobutanoate + CoA [RHEA:20736]

Pathway: L-threonine degradation via oxydo-reductase pathway (amino-acid degradation) in Pseudarthrobacter chlorophenolicus A6.
